# Carbohydrate metabolism > trehalose metabolism

Organism: Spirodela polyrhiza
Source: MapMan bin assignment (MapMan store resource 545)

Carbohydrate metabolism > trehalose metabolism > trehalose-6-phosphate synthase (2):
- spipo19g0001000
- spipo18g0018200

Carbohydrate metabolism > trehalose metabolism > trehalose-6-phosphate phosphatase (4):
- spipo17g0021300
- spipo20g0027500
- spipo0g0152500
- spipo1g0086100

Carbohydrate metabolism > trehalose metabolism > trehalase (1):
- spipo1g0100300

Identifier: 3.3
Parent bin: Carbohydrate metabolism
Child terms with annotated genes: Carbohydrate metabolism > trehalose metabolism > trehalose-6-phosphate synthase (2); Carbohydrate metabolism > trehalose metabolism > trehalose-6-phosphate phosphatase (4); Carbohydrate metabolism > trehalose metabolism > trehalase (1)
